One subsystem of EMBL GEMs Streptomyces rochei NRRL B 2410, a genome-scale metabolic model of Streptomyces rochei NRRL B 2410: 3 reactions and 5 genes.
The model file names no subsystems; reactions are grouped by the subsystem or pathway that their identifiers have in BiGG, VMH, KEGG or MetaCyc, so a group may be only a fragment of its pathway.

- H+ [periplasm] + 3 Hydroxyphenylacetic acid [periplasm] -> H+ [cytosol] + 3 Hydroxyphenylacetic acid [cytosol]. HPA permease, encoded by WP_019330518.1 or P7W03_RS33030 [WP_029394597_1] or WP_086875950.1.
- H+ + NADH + O2 + 3 Hydroxyphenylacetic acid -> H2O + NAD+ + 3-4-Dihydroxyphenylacetate in the cytosol. HPA monooxygenase (EC 1.14.14.9), no gene assigned.
- Phenylacetic acid [extracellular space] <-> Phenylacetic acid [periplasm]. Phenylacetic acid transport via outer membrane porin, encoded by WP_086878402.1 or WP_086878674.1.

Genes: WP_019330518.1, P7W03_RS33030, WP_086875950.1, WP_086878402.1, WP_086878674.1

Subsystem: Aromatic Acid Breakdown